# Autophagy - other - Trichoderma asperellum
KEGG pathway tasp04136
Organism: Trichoderma asperellum (Eukaryotes > Fungi > Ascomycetes > Sordariomycetes)
The steps and any description are KEGG's general ones. This genome's genes are matched to them by orthology.
Class: Cellular Processes > Transport and catabolism

Interactions and regulation (reference wiring, genes placed by orthology):
  Key: -> activation, -| inhibition, => induced expression, =| repressed expression, --- binding, -+- dissociation, ..> indirect effect, -/- lost interaction, ... state change.
  TrAFT101_002558 --- TrAFT101_003140
  TrAFT101_003140 --- TrAFT101_003520
  the complex of TrAFT101_002558 + TrAFT101_003140 + TrAFT101_003520 -| the complex of ATG1 + ATG13 + ATG11 + TrAFT101_001798 (phosphorylation)
  the complex of TrAFT101_002558 + TrAFT101_003140 + TrAFT101_003520 -> TrAFT101_001085
  TrAFT101_001085 -> PPH1
  PPH1 -| the complex of ATG1 + ATG13 + ATG11 + TrAFT101_001798 (dephosphorylation)
  ATG1 -> ATG13
  ATG13 --- TrAFT101_001798; ATG11
  ATG11 --- TrAFT101_001798
  TrAFT101_010179 -> 1-Phosphatidyl-D-myo-inositol (phosphorylation)
  ATG10 -> ATG12
  ATG5 --- ATG12
  the complex of ATG12 + ATG5 -> ATG8 (indirect effect)
  the complex of ATG12 + ATG5 -> ATG3
  ATG3 -> ATG8
  ATG4 -> ATG8
  ATG4 -| the complex of ATG8 + Phosphatidylethanolamine
  ATG7 -> ATG12; ATG8

Genes:
  TrAFT101_010179 (36609516): phosphatidylinositol 3-kinase [K00914; EC 2.7.1.137]
  PPH1 (36615863): serine/threonine-protein phosphatase 2A catalytic subunit [K04382; EC 3.1.3.16]
  TrAFT101_003140 (36607778): serine/threonine-protein kinase mTOR [K07203; EC 2.7.11.1]
  TrAFT101_002558 (36607810): regulatory associated protein of mTOR [K07204]
  TrAFT101_003520 (36617655): target of rapamycin complex subunit LST8 [K08266]
  ATG1 (36608340): serine/threonine-protein kinase ULK2 [K08269; EC 2.7.11.1]
  ATG11 (90966416): autophagy-related protein 11 [K08330]
  ATG13 (36607762): autophagy-related protein 13 [K08331]
  TrAFT101_001294 (36615892): phosphoinositide-3-kinase, regulatory subunit 4 [K08333; EC 2.7.11.1]
  VPS30 (36618172): beclin [K08334]
  ATG12 (36606940): ubiquitin-like protein ATG12 [K08336]
  ATG7 (36610245): ubiquitin-like modifier-activating enzyme ATG7 [K08337]
  ATG5 (36610341): autophagy-related protein 5 [K08339]
  ATG8 (36609456): GABA(A) receptor-associated protein [K08341]
  ATG4 (36617072): cysteine protease ATG4 [K08342; EC 3.4.22.-]
  ATG3 (36610602): ubiquitin-like-conjugating enzyme ATG3 [K08343]
  TrAFT101_001085 (36615859): immunoglobulin-binding protein 1 [K17606]
  ATG10 (36614361): ubiquitin-like-conjugating enzyme ATG10 [K17888]
  TrAFT101_006120 (36615068): autophagy-related protein 2 [K17906]
  ATG9 (36610086): autophagy-related protein 9 [K17907]
  ATG18 (36617212): autophagy-related protein 18 [K17908]
  TrAFT101_001798 (36611933): autophagy-related protein 101 [K19730]
